Vitamin B6 metabolism in Bifidobacterium animalis subsp animalis ATCC 27672
Subsystem of AGORA2 Bifidobacterium animalis subsp animalis ATCC 27672, a genome-scale metabolic model of Bifidobacterium animalis subsp animalis ATCC 27672, version 2.01. It holds 7 reactions and 6 genes.

1. Erythrose 4-phosphate dehydrogenase (E4PD), EC 1.2.1.72
   D-Erythrose 4-phosphate + Water + Nicotinamide adenine dinucleotide <=> 4-Phospho-D-erythronate + 2 proton + Nicotinamide adenine dinucleotide - reduced  (cytosol)
   Genes: BAAA27672_RS05250

2. Pyridoxine biosynthesis glutamine amidotransferase (PLPS), EC 2.4.2.-
   Glyceraldehyde 3-phosphate + L-glutamine + D-ribulose 5-phosphate(2-) => L-glutamate + 3 Water + proton + hydrogenphosphate + Pyridoxal 5-phosphate  (cytosol)
   Genes: BAAA27672_RS06880 or BAAA27672_RS06875

3. O-Phospho-4-hydroxy-L-threonine:2-oxoglutarate aminotransferase (OHPBAT), EC 2.6.1.52
   L-glutamate + 2-Oxo-3-hydroxy-4-phosphobutanoate <=> 2-Oxoglutarate + O-Phospho-4-hydroxy-L-threonine  (cytosol)
   Genes: BAAA27672_RS02460

4. 4-Hydroxy-L-threonine synthase (4HTHRS), EC 4.2.3.1
   Water + O-Phospho-4-hydroxy-L-threonine => 4-Hydroxy-L-threonine + hydrogenphosphate  (cytosol)
   Genes: BAAA27672_RS03200

5. Pyridoxamine Kinase (PYDAMK), EC 2.7.1.35
   ATP + Pyridoxamine => ADP + proton + Pyridoxamine 5-phosphate  (cytosol)
   Genes: BAAA27672_RS04765

6. Pyridoxal Kinase (PYDXK), EC 2.7.1.35
   ATP + Pyridoxal => ADP + proton + Pyridoxal 5-phosphate  (cytosol)
   Genes: BAAA27672_RS04765

7. Pyridoxine Kinase (PYDXNK), EC 2.7.1.35
   ATP + Pyridoxine => ADP + proton + Pyridoxine 5-phosphate  (cytosol)
   Genes: BAAA27672_RS04765

Genes: BAAA27672_RS03200, BAAA27672_RS05250, BAAA27672_RS02460, BAAA27672_RS06880, BAAA27672_RS06875, BAAA27672_RS04765